DTDP-L-rhamnose biosynthesis in Dellaglioa algida DSM 15638

Class: Carbohydrate biosynthesis. Proteins placed by automatic annotation (unreviewed entries).

Member: dTDP-4-dehydrorhamnose 3,5-epimerase (EC 5.1.3.13). Genes: FC66_GL001323 (A0A0R1HPD3)
  dTDP-4-dehydro-6-deoxy-alpha-D-glucose = dTDP-4-dehydro-beta-L-rhamnose [RHEA:16969]
Other members. Genes: FC66_GL001320 (A0A0R1HQ20)
